Organism: Epidermidibacterium keratini. Proteins placed by automatic annotation (unreviewed entries).

Member: enoyl-[acyl-carrier-protein] reductase (NADH) (EC 1.3.1.9). Genes: fabI (EK0264_18680, A0A7L4YS88)
  a 2,3-saturated acyl-[ACP] + NAD(+) = a (2E)-enoyl-[ACP] + NADH + H(+) [RHEA:10240]

Pathway: mycolic acid biosynthesis (lipid metabolism) in Epidermidibacterium keratini.
